Mureine biosynthesis in Oleiphilus messinensis ME102

Genome GCF_002162375.1 (Gammaproteobacteria); 11 of 11 orthologous groups present.

- MurA, UDP-N-acetylglucosamine enolpyruvyl transferase (COG0766; EC 2.5.1.7): OLMES_RS09355 (WP_087461019.1, 420 aa)
- MurB, UDP-N-acetylmuramate dehydrogenase (COG0812; 1.3.1.98): OLMES_RS10235 (WP_198343290.1, 384 aa)
- MurC, UDP-N-acetylmuramate-alanine ligase (COG0773; EC 6.3.2.8): OLMES_RS20200 (WP_087462925.1, 469 aa), OLMES_RS23195 (WP_087464636.1, 465 aa)
- MurD, UDP-N-acetylmuramoylalanine-D-glutamate ligase (COG0771; EC 6.3.2.9): OLMES_RS23210 (WP_232465185.1, 464 aa)
- MurE, UDP-N-acetylmuramyl tripeptide synthase (COG0769; EC 6.3.2.13): OLMES_RS23225 (WP_087463445.1, 519 aa)
- MurF, UDP-N-acetylmuramyl pentapeptide synthase (COG0770; EC 6.3.2.10): OLMES_RS23220 (WP_087463444.1, 484 aa)
- Rfe, UDP-N-acetylmuramyl pentapeptide phosphotransferase/UDP-N-acetylglucosamine-1-phosphate transferase (COG0472; EC 2.7.8.13): OLMES_RS09615 (WP_087461065.1, 341 aa), OLMES_RS23215 (WP_087463443.1, 361 aa), OLMES_RS27285 (WP_087464166.1, 348 aa)
- MurG, UDP-N-acetylglucosamine:LPS N-acetylglucosamine transferase (COG0707; EC 2.4.1.227): OLMES_RS23200 (WP_087463441.1, 367 aa)
- MurI, Glutamate racemase (COG0796; EC 5.1.1.3): OLMES_RS21770 (WP_087463190.1, 283 aa)
- DdlA, D-alanine-D-alanine ligase (COG1181; EC 6.3.2.4): OLMES_RS23190 (WP_087463440.1, 317 aa)
- Alr, Alanine racemase (COG0787; EC 5.1.1.1): OLMES_RS05310 (WP_087460300.1, 373 aa)
